Organism: Candidatus Syntropharchaeum butanivorans. Proteins placed by automatic annotation (unreviewed entries).

Member. Genes: SBU_000465 (A0A1F2P5N7)
  C-terminal L-cysteinyl-[HypE protein] + carbamoyl phosphate + ATP + H2O = C-terminal S-carboxamide-L-cysteinyl-[HypE protein] + AMP + phosphate + diphosphate + H(+) [RHEA:55636]

Pathway: [NiFe] hydrogenase maturation (protein modification) in Candidatus Syntropharchaeum butanivorans.
